Ectoine biosynthesis in Streptomyces gardneri

Class: Amine and polyamine biosynthesis. Proteins placed by automatic annotation (unreviewed entries).

Sub-pathway: L-ectoine from L-aspartate 4-semialdehyde
Step 1 of 3: diaminobutyrate--2-oxoglutarate transaminase (EC 2.6.1.76). Genes: ectB (SGA01_02540, A0A4Y3RBB6)
  L-2,4-diaminobutanoate + 2-oxoglutarate = L-aspartate 4-semialdehyde + L-glutamate [RHEA:11160]
Step 2 of 3: diaminobutyrate acetyltransferase (EC 2.3.1.178). Genes: ectA (SGA01_02550, A0A4Y3RFT3)
  L-2,4-diaminobutanoate + acetyl-CoA = (2S)-4-acetamido-2-aminobutanoate + CoA + H(+) [RHEA:16901]
Step 3 of 3: ectoine synthase (EC 4.2.1.108). Genes: ectC (SGA01_02530, A0A4Y3RCP7)
  (2S)-4-acetamido-2-aminobutanoate = L-ectoine + H2O [RHEA:17281]
